Lipid metabolism > fatty acid metabolism > acetyl-CoA generation > plastidial pyruvate dehydrogenase complex > E1 pyruvate dehydrogenase subcomplex > subunit alpha
Spirodela polyrhiza, MapMan bin assignment (MapMan store resource 545)

Identifier: 5.1.2.2.1.1
Parent bin: Lipid metabolism > fatty acid metabolism > acetyl-CoA generation > plastidial pyruvate dehydrogenase complex > E1 pyruvate dehydrogenase subcomplex

Genes assigned to this bin (1):
- spipo11g0045400
